Organism: Brachypodium distachyon
Source: MapMan bin assignment (PLAZA 5.0)

Regulatory protein (2):
LOC100821373, LOC104583361

Transcription factor (1):
LOC100825045

Homolog pairing factor (3):
Bradi4g35203 LOC100824835 LOC100842600

Chromosome axis protein (1):
- LOC100843776 (meiosis-specific protein PAIR3)

Chromosome axis protein (2):
LOC100827237 LOC100841612

MapMan bin: Cell cycle organisation > mitosis and meiosis > meiotic recombination > meiotic initiation
Identifier: 13.3.5.1
Parent bin: Cell cycle organisation > mitosis and meiosis > meiotic recombination
Child terms with annotated genes: Cell cycle organisation > mitosis and meiosis > meiotic recombination > meiotic initiation > regulatory protein (DYAD/SWI1) (2); Cell cycle organisation > mitosis and meiosis > meiotic recombination > meiotic initiation > transcription factor (MMD1/DUET) (1); Cell cycle organisation > mitosis and meiosis > meiotic recombination > meiotic initiation > homolog pairing factor (ASY1) (3); Cell cycle organisation > mitosis and meiosis > meiotic recombination > meiotic initiation > chromosome axis protein (ASY3) (1); Cell cycle organisation > mitosis and meiosis > meiotic recombination > meiotic initiation > chromosome axis protein (ASY4) (2)
